FGFR2 ligand binding and activation

Organism: Mus musculus
Source: Reactome R-MMU-190241; GO: fibroblast growth factor receptor signaling pathway (GO:0008543)

Inferred computationally, by protein orthology, from the curated human pathway; names of forms and residue numbers follow that pathway's proteins.

Evidence (PubMed): 17133345, 16844695, 16597617

Parent pathway: Signaling by FGFR2
Contains the pathways:
- FGFR2b ligand binding and activation
- FGFR2c ligand binding and activation

Genes (sub-pathways included) (19): Fgf1, Fgf10, Fgf16, Fgf17, Fgf18, Fgf2, Fgf20, Fgf22, Fgf23, Fgf3, Fgf4, Fgf5, Fgf6, Fgf7, Fgf8, Fgf9, Fgfbp1, Fgfbp3, Fgfr2